# Protein homeostasis > ubiquitin-proteasome system > ubiquitin-fold protein conjugation > ubiquitin conjugation (ubiquitylation) > ubiquitin-ligase E3 activities

Organism: Lupinus albus
Source: MapMan bin assignment (PLAZA 5.0)

Protein homeostasis > ubiquitin-proteasome system > ubiquitin-fold protein conjugation > ubiquitin conjugation (ubiquitylation) > ubiquitin-ligase E3 activities > HECT-type E3 ligase activities (15):
- Lalb_Chr01g0001851
- Lalb_Chr01g0018491
- Lalb_Chr02g0153631
- Lalb_Chr03g0025151
- Lalb_Chr04g0252761
- Lalb_Chr07g0188331
- Lalb_Chr08g0242601
- Lalb_Chr11g0064861
- Lalb_Chr12g0209101
- Lalb_Chr15g0088021
- Lalb_Chr15g0089041
- Lalb_Chr17g0344621
- Lalb_Chr18g0056991
- Lalb_Chr19g0139141
- Lalb_Chr23g0269951

Protein homeostasis > ubiquitin-proteasome system > ubiquitin-fold protein conjugation > ubiquitin conjugation (ubiquitylation) > ubiquitin-ligase E3 activities > U-Box E3 ligase activities (61):
- Lalb_Chr18g0054801
- Lalb_Chr15g0085981
- Lalb_Chr23g0273111
- Lalb_Chr09g0330261
- Lalb_Chr19g0125991
- Lalb_Chr25g0289941
- Lalb_Chr24g0398221
- Lalb_Chr07g0187371
- Lalb_Chr03g0026681
- Lalb_Chr25g0282321
- Lalb_Chr05g0213791
- Lalb_Chr07g0182661
- Lalb_Chr13g0291871
- Lalb_Chr02g0159781
- Lalb_Chr12g0203261
- Lalb_Chr01g0022041
- Lalb_Chr04g0261401
- Lalb_Chr13g0294211
- Lalb_Chr05g0216931
- Lalb_Chr05g0219391
- Lalb_Chr21g0319281
- Lalb_Chr02g0154431
- Lalb_Chr10g0104201
- Lalb_Chr01g0017841
- Lalb_Chr16g0378941
- Lalb_Chr11g0061491
- Lalb_Chr23g0278001
- Lalb_Chr16g0384911
- Lalb_Chr06g0168971
- Lalb_Chr07g0186221
- Lalb_Chr14g0370551
- Lalb_Chr08g0230691
- Lalb_Chr17g0345971
- Lalb_Chr17g0345551
- Lalb_Chr02g0154441
- Lalb_Chr19g0136241
- Lalb_Chr06g0172621
- Lalb_Chr23g0265671
- Lalb_Chr07g0194471
- Lalb_Chr21g0313591
- Lalb_Chr09g0322281
- Lalb_Chr18g0054361
- Lalb_Chr19g0136251
- Lalb_Chr18g0044211
- Lalb_Chr24g0393381
- Lalb_Chr12g0206331
- Lalb_Chr25g0287971
- Lalb_Chr20g0111331
- Lalb_Chr12g0210021
- Lalb_Chr10g0103711
- Lalb_Chr11g0067101
- Lalb_Chr06g0170331
- Lalb_Chr22g0353581
- Lalb_Chr07g0184501
- Lalb_Chr05g0219271
- Lalb_Chr06g0170511
- Lalb_Chr09g0323681
- Lalb_Chr14g0368101
- Lalb_Chr15g0086361
- Lalb_Chr04g0251431
- Lalb_Chr23g0271701

Protein homeostasis > ubiquitin-proteasome system > ubiquitin-fold protein conjugation > ubiquitin conjugation (ubiquitylation) > ubiquitin-ligase E3 activities > RING-domain E3 ligase activities (313):
Lalb_Chr01g0002901, Lalb_Chr01g0003701, Lalb_Chr01g0005151, Lalb_Chr01g0005241, Lalb_Chr01g0006661, Lalb_Chr01g0007161, Lalb_Chr01g0007261, Lalb_Chr01g0007821, Lalb_Chr01g0009201, Lalb_Chr01g0009241, Lalb_Chr01g0013641, Lalb_Chr01g0015931, Lalb_Chr01g0016081, Lalb_Chr01g0016741, Lalb_Chr01g0018891, Lalb_Chr01g0018951, Lalb_Chr01g0021161, Lalb_Chr02g0142931, Lalb_Chr02g0145551, Lalb_Chr02g0146791, Lalb_Chr02g0148101, Lalb_Chr02g0148361, Lalb_Chr02g0150521, Lalb_Chr02g0150921, Lalb_Chr02g0150931,
Lalb_Chr02g0151401, Lalb_Chr02g0152321, Lalb_Chr02g0152451, Lalb_Chr02g0154341, Lalb_Chr02g0156211, Lalb_Chr02g0156711, Lalb_Chr02g0158141, Lalb_Chr02g0159061, Lalb_Chr02g0159871, Lalb_Chr03g0026301, Lalb_Chr03g0026491, Lalb_Chr03g0026671, Lalb_Chr03g0027301, Lalb_Chr03g0029401, Lalb_Chr03g0029541, Lalb_Chr03g0030601, Lalb_Chr03g0031451, Lalb_Chr03g0031791, Lalb_Chr03g0032841, Lalb_Chr03g0034491, Lalb_Chr03g0040151, Lalb_Chr03g0040201, Lalb_Chr03g0040721, Lalb_Chr03g0043321, Lalb_Chr03g0043911,
Lalb_Chr04g0246991, Lalb_Chr04g0248411, Lalb_Chr04g0249431, Lalb_Chr04g0250141, Lalb_Chr04g0252131, Lalb_Chr04g0252851, Lalb_Chr04g0254421, Lalb_Chr04g0255701, Lalb_Chr04g0255791, Lalb_Chr04g0255991, Lalb_Chr04g0256041, Lalb_Chr04g0258661, Lalb_Chr04g0258671, Lalb_Chr04g0259581, Lalb_Chr04g0261511, Lalb_Chr04g0263541, Lalb_Chr04g0264301, Lalb_Chr05g0213021, Lalb_Chr05g0213991, Lalb_Chr05g0214921, Lalb_Chr05g0215941, Lalb_Chr05g0215961, Lalb_Chr05g0217031, Lalb_Chr05g0218411, Lalb_Chr05g0219771,
Lalb_Chr05g0220341, Lalb_Chr05g0223981, Lalb_Chr05g0224601, Lalb_Chr05g0225011, Lalb_Chr05g0225801, Lalb_Chr05g0229531, Lalb_Chr06g0163131, Lalb_Chr06g0163191, Lalb_Chr06g0163871, Lalb_Chr06g0163891, Lalb_Chr06g0163961, Lalb_Chr06g0167721, Lalb_Chr06g0169051, Lalb_Chr06g0169361, Lalb_Chr06g0169861, Lalb_Chr06g0170161, Lalb_Chr06g0171501, Lalb_Chr06g0173901, Lalb_Chr06g0175121, Lalb_Chr07g0177491, Lalb_Chr07g0178151, Lalb_Chr07g0180101, Lalb_Chr07g0182321, Lalb_Chr07g0182481, Lalb_Chr07g0184311,
Lalb_Chr07g0185351, Lalb_Chr07g0187171, Lalb_Chr07g0193931, Lalb_Chr08g0230791, Lalb_Chr08g0230871, Lalb_Chr08g0231611, Lalb_Chr08g0236111, Lalb_Chr08g0239151, Lalb_Chr08g0240241, Lalb_Chr08g0241411, Lalb_Chr08g0242241, Lalb_Chr08g0242251, Lalb_Chr08g0243551, Lalb_Chr08g0245361, Lalb_Chr08g0246511, Lalb_Chr09g0320921, Lalb_Chr09g0321471, Lalb_Chr09g0323871, Lalb_Chr09g0324821, Lalb_Chr09g0327611, Lalb_Chr09g0327951, Lalb_Chr09g0328401, Lalb_Chr09g0329261, Lalb_Chr09g0329481, Lalb_Chr09g0330701,
Lalb_Chr09g0330871, Lalb_Chr09g0333231, Lalb_Chr09g0334121, Lalb_Chr10g0091521, Lalb_Chr10g0091561, Lalb_Chr10g0092931, Lalb_Chr10g0093211, Lalb_Chr10g0096591, Lalb_Chr10g0096791, Lalb_Chr10g0098281, Lalb_Chr10g0098341, Lalb_Chr10g0098611, Lalb_Chr10g0100581, Lalb_Chr10g0101081, Lalb_Chr10g0101531, Lalb_Chr10g0102551, Lalb_Chr10g0102581, Lalb_Chr10g0102751, Lalb_Chr10g0106021, Lalb_Chr10g0106981, Lalb_Chr11g0063971, Lalb_Chr11g0064141, Lalb_Chr11g0064471, Lalb_Chr11g0065031, Lalb_Chr11g0065231,
Lalb_Chr11g0066871, Lalb_Chr11g0067801, Lalb_Chr11g0068291, Lalb_Chr11g0069871, Lalb_Chr12g0196361, Lalb_Chr12g0196951, Lalb_Chr12g0199081, Lalb_Chr12g0199091, Lalb_Chr12g0201181, Lalb_Chr12g0201311, Lalb_Chr12g0203291, Lalb_Chr12g0208721, Lalb_Chr13g0290821, Lalb_Chr13g0293871, Lalb_Chr13g0296461, Lalb_Chr13g0296471, Lalb_Chr13g0296481, Lalb_Chr13g0296681, Lalb_Chr13g0297901, Lalb_Chr13g0298001, Lalb_Chr13g0298161, Lalb_Chr13g0300521, Lalb_Chr13g0301691, Lalb_Chr13g0304001, Lalb_Chr13g0304111,
Lalb_Chr14g0362011, Lalb_Chr14g0365371, Lalb_Chr14g0366871, Lalb_Chr14g0367301, Lalb_Chr14g0368591, Lalb_Chr14g0369041, Lalb_Chr14g0370951, Lalb_Chr14g0373931, Lalb_Chr14g0375081, Lalb_Chr15g0076671, Lalb_Chr15g0077131, Lalb_Chr15g0077401, Lalb_Chr15g0078221, Lalb_Chr15g0078231, Lalb_Chr15g0079031, Lalb_Chr15g0079611, Lalb_Chr15g0082281, Lalb_Chr15g0083051, Lalb_Chr15g0084641, Lalb_Chr15g0086061, Lalb_Chr15g0087171, Lalb_Chr15g0088571, Lalb_Chr15g0089811, Lalb_Chr15g0089881, Lalb_Chr16g0377071,
Lalb_Chr16g0377391, Lalb_Chr16g0380151, Lalb_Chr16g0380691, Lalb_Chr16g0381281, Lalb_Chr16g0382781, Lalb_Chr16g0383681, Lalb_Chr16g0384451, Lalb_Chr16g0385321, Lalb_Chr16g0386061, Lalb_Chr16g0387321, Lalb_Chr16g0389311, Lalb_Chr16g0389761, Lalb_Chr16g0390191, Lalb_Chr16g0390721, Lalb_Chr16g0391691, Lalb_Chr17g0339391, Lalb_Chr17g0340671, Lalb_Chr17g0341051, Lalb_Chr17g0342731, Lalb_Chr17g0344321, Lalb_Chr17g0344331, Lalb_Chr17g0345231, Lalb_Chr17g0346311, Lalb_Chr17g0347201, Lalb_Chr17g0347721,
Lalb_Chr17g0348501, Lalb_Chr18g0044481, Lalb_Chr18g0044851, Lalb_Chr18g0045791, Lalb_Chr18g0046741, Lalb_Chr18g0047951, Lalb_Chr18g0048021, Lalb_Chr18g0049081, Lalb_Chr18g0051121, Lalb_Chr18g0053191, Lalb_Chr18g0055811, Lalb_Chr18g0057741, Lalb_Chr18g0059651, Lalb_Chr18g0060471, Lalb_Chr19g0124011, Lalb_Chr19g0124491, Lalb_Chr19g0125231, Lalb_Chr19g0126661, Lalb_Chr19g0126861, Lalb_Chr19g0126871, Lalb_Chr19g0130941, Lalb_Chr19g0131911, Lalb_Chr19g0131961, Lalb_Chr19g0132201, Lalb_Chr19g0132361,
Lalb_Chr19g0133271, Lalb_Chr19g0134011, Lalb_Chr19g0134231, Lalb_Chr19g0135191, Lalb_Chr19g0136851, Lalb_Chr19g0137321, Lalb_Chr19g0137951, Lalb_Chr19g0138131, Lalb_Chr20g0108161, Lalb_Chr20g0109431, Lalb_Chr20g0111301, Lalb_Chr20g0112751, Lalb_Chr20g0112811, Lalb_Chr20g0116861, Lalb_Chr20g0119881, Lalb_Chr21g0304991, Lalb_Chr21g0307061, Lalb_Chr21g0308521, Lalb_Chr21g0309551, Lalb_Chr21g0310571, Lalb_Chr21g0310791, Lalb_Chr21g0312051, Lalb_Chr21g0312331, Lalb_Chr21g0313251, Lalb_Chr21g0314741,
Lalb_Chr21g0316021, Lalb_Chr22g0349951, Lalb_Chr22g0350771, Lalb_Chr22g0352611, Lalb_Chr22g0355041, Lalb_Chr22g0355391, Lalb_Chr22g0356531, Lalb_Chr22g0356811, Lalb_Chr22g0361341, Lalb_Chr23g0265601, Lalb_Chr23g0266041, Lalb_Chr23g0266721, Lalb_Chr23g0267101, Lalb_Chr23g0269111, Lalb_Chr23g0271051, Lalb_Chr23g0271601, Lalb_Chr23g0272631, Lalb_Chr23g0273051, Lalb_Chr23g0276961, Lalb_Chr23g0277581, Lalb_Chr23g0277661, Lalb_Chr23g0277821, Lalb_Chr24g0394041, Lalb_Chr24g0394591, Lalb_Chr24g0394601,
Lalb_Chr24g0397961, Lalb_Chr24g0399301, Lalb_Chr24g0400021, Lalb_Chr24g0402331, Lalb_Chr25g0279591, Lalb_Chr25g0284261, Lalb_Chr25g0284931, Lalb_Chr25g0285391, Lalb_Chr25g0286151, Lalb_Chr25g0286461, Lalb_Chr25g0287921, Lalb_Chr25g0288791, Lalb_Chr25g0289141

Protein homeostasis > ubiquitin-proteasome system > ubiquitin-fold protein conjugation > ubiquitin conjugation (ubiquitylation) > ubiquitin-ligase E3 activities > RBR-type E3 ligase activities (24):
Lalb_Chr02g0144621, Lalb_Chr17g0343331, Lalb_Chr23g0276211, Lalb_Chr01g0004151, Lalb_Chr08g0230951, Lalb_Chr01g0003241, Lalb_Chr10g0100521, Lalb_Chr19g0138531, Lalb_Chr23g0277561, Lalb_Chr23g0276171, Lalb_Chr01g0002801, Lalb_Chr09g0328781, Lalb_Chr05g0215861, Lalb_Chr18g0050651, Lalb_Chr08g0232831, Lalb_Chr22g0352211, Lalb_Chr22g0352221, Lalb_Chr18g0050641, Lalb_Chr14g0372421, Lalb_Chr01g0003251, Lalb_Chr03g0026161, Lalb_Chr19g0138301, Lalb_Chr23g0276151, Lalb_Chr16g0385331

Identifier: 19.2.2.1.4
Parent bin: Protein homeostasis > ubiquitin-proteasome system > ubiquitin-fold protein conjugation > ubiquitin conjugation (ubiquitylation)
Child terms with annotated genes: Protein homeostasis > ubiquitin-proteasome system > ubiquitin-fold protein conjugation > ubiquitin conjugation (ubiquitylation) > ubiquitin-ligase E3 activities > HECT-type E3 ligase activities (15); Protein homeostasis > ubiquitin-proteasome system > ubiquitin-fold protein conjugation > ubiquitin conjugation (ubiquitylation) > ubiquitin-ligase E3 activities > U-Box E3 ligase activities (61); Protein homeostasis > ubiquitin-proteasome system > ubiquitin-fold protein conjugation > ubiquitin conjugation (ubiquitylation) > ubiquitin-ligase E3 activities > RING-domain E3 ligase activities (313); Protein homeostasis > ubiquitin-proteasome system > ubiquitin-fold protein conjugation > ubiquitin conjugation (ubiquitylation) > ubiquitin-ligase E3 activities > RBR-type E3 ligase activities (24)
